A KEGG organism pathway
Organism: Bacteroides caecimuris (Prokaryotes > Bacteria > Bacteroidota > Bacteroides)
The steps and any description are KEGG's general ones. This genome's genes are matched to them by orthology.
Only part of this genome's gene assignments is listed here.

Reaction sequence 1:
1. Pyruvate => (S)-2-Acetolactate. (S)-2-Acetolactate + CO2 <=> 2 Pyruvate (R00226, EC 2.2.1.6). Catalysed by acetolactate synthase I/II/III large subunit: A4V03_13515; acetolactate synthase I/III small subunit: A4V03_13510.
2. (S)-2-Acetolactate <=> 3-Hydroxy-3-methyl-2-oxobutanoic acid (R05071, EC 1.1.1.86). Catalysed by ketol-acid reductoisomerase: A4V03_13500.
3. 3-Hydroxy-3-methyl-2-oxobutanoic acid <=> (R)-2,3-Dihydroxy-3-methylbutanoate. (R)-2,3-Dihydroxy-3-methylbutanoate + NADP+ <=> 3-Hydroxy-3-methyl-2-oxobutanoic acid + NADPH + H+ (R04440, EC 1.1.1.86). Catalysed by ketol-acid reductoisomerase: A4V03_13500.
  Alternative to steps 2-3: (S)-2-Acetolactate => (R)-2,3-Dihydroxy-3-methylbutanoate. (R)-2,3-Dihydroxy-3-methylbutanoate + NADP+ <=> (S)-2-Acetolactate + NADPH + H+ (R04439, EC 1.1.1.86). Catalysed by ketol-acid reductoisomerase: A4V03_13500.
4. (R)-2,3-Dihydroxy-3-methylbutanoate => 3-Methyl-2-oxobutanoic acid. (R)-2,3-Dihydroxy-3-methylbutanoate <=> 3-Methyl-2-oxobutanoic acid + H2O (R04441, EC 4.2.1.9). Catalysed by dihydroxy-acid dehydratase: A4V03_13520.
5. 3-Methyl-2-oxobutanoic acid => L-Valine. L-Valine + 2-Oxoglutarate <=> 3-Methyl-2-oxobutanoic acid + L-Glutamate (R01214, EC 2.6.1.42). Catalysed by branched-chain amino acid aminotransferase: A4V03_01450.
6. New starting compound: 2-Oxobutanoate => (S)-2-Aceto-2-hydroxybutanoate. Pyruvate + 2-Oxobutanoate <=> (S)-2-Aceto-2-hydroxybutanoate + CO2 (R08648, EC 2.2.1.6). Catalysed by acetolactate synthase I/II/III large subunit: A4V03_13515; acetolactate synthase I/III small subunit: A4V03_13510.
7. (S)-2-Aceto-2-hydroxybutanoate <=> (R)-3-Hydroxy-3-methyl-2-oxopentanoate (R05069, EC 1.1.1.86). Catalysed by ketol-acid reductoisomerase: A4V03_13500.
8. (R)-3-Hydroxy-3-methyl-2-oxopentanoate <=> (R)-2,3-Dihydroxy-3-methylpentanoate. (R)-2,3-Dihydroxy-3-methylpentanoate + NADP+ <=> (R)-3-Hydroxy-3-methyl-2-oxopentanoate + NADPH + H+ (R05068, EC 1.1.1.86). Catalysed by ketol-acid reductoisomerase: A4V03_13500.
9. (R)-2,3-Dihydroxy-3-methylpentanoate => (S)-3-Methyl-2-oxopentanoic acid. (R)-2,3-Dihydroxy-3-methylpentanoate <=> (S)-3-Methyl-2-oxopentanoic acid + H2O (R05070, EC 4.2.1.9). Catalysed by dihydroxy-acid dehydratase: A4V03_13520.
10. (S)-3-Methyl-2-oxopentanoic acid => L-Isoleucine. L-Isoleucine + 2-Oxoglutarate <=> (S)-3-Methyl-2-oxopentanoic acid + L-Glutamate (R02199, EC 2.6.1.42). Catalysed by branched-chain amino acid aminotransferase: A4V03_01450.

Reaction sequence 2:
1. Pyruvate => (R)-2-Methylmalate. Acetyl-CoA + Pyruvate + H2O <=> (R)-2-Methylmalate + CoA (R07399, EC 2.3.3.21). Catalysed by (R)-citramalate synthase: A4V03_12880.
2. (R)-2-Methylmalate => 2-Methylmaleate. (R)-2-Methylmalate <=> 2-Methylmaleate + H2O (R03896, EC 4.2.1.35). Catalysed by 3-isopropylmalate/(R)-2-methylmalate dehydratase large subunit: A4V03_12890; 3-isopropylmalate/(R)-2-methylmalate dehydratase small subunit: A4V03_12885.
3. 2-Methylmaleate => D-erythro-3-Methylmalate. 2-Methylmaleate + H2O <=> D-erythro-3-Methylmalate (R03898, EC 4.2.1.35). Catalysed by 3-isopropylmalate/(R)-2-methylmalate dehydratase large subunit: A4V03_12890; 3-isopropylmalate/(R)-2-methylmalate dehydratase small subunit: A4V03_12885.
4. D-erythro-3-Methylmalate => 2-Oxobutanoate. 2-Oxobutanoate + CO2 + NADH + H+ <=> D-erythro-3-Methylmalate + NAD+ (R00994, EC 1.1.1.85). Catalysed by 3-isopropylmalate dehydrogenase: A4V03_12875.

Reaction sequence 3:
1. 3-Methyl-2-oxobutanoic acid + Acetyl-CoA => alpha-Isopropylmalate. alpha-Isopropylmalate + CoA <=> Acetyl-CoA + 3-Methyl-2-oxobutanoic acid + H2O (R01213, EC 2.3.3.13). Catalysed by 2-isopropylmalate synthase: A4V03_12895.
2. alpha-Isopropylmalate <=> (2R,3S)-3-Isopropylmalate. alpha-Isopropylmalate <=> 2-Isopropylmaleate + H2O (R03968, EC 4.2.1.33). Catalysed by 3-isopropylmalate/(R)-2-methylmalate dehydratase large subunit: A4V03_12890; 3-isopropylmalate/(R)-2-methylmalate dehydratase small subunit: A4V03_12885. Then: (2R,3S)-3-Isopropylmalate <=> 2-Isopropylmaleate + H2O (R04001, EC 4.2.1.33). Catalysed by 3-isopropylmalate/(R)-2-methylmalate dehydratase large subunit: A4V03_12890; 3-isopropylmalate/(R)-2-methylmalate dehydratase small subunit: A4V03_12885.
3. (2R,3S)-3-Isopropylmalate => 4-Methyl-2-oxopentanoate. (2R,3S)-3-Isopropylmalate + NAD+ <=> (2S)-2-Isopropyl-3-oxosuccinate + NADH + H+ (R04426, EC 1.1.1.85). Catalysed by 3-isopropylmalate dehydrogenase: A4V03_12875. Then: 4-Methyl-2-oxopentanoate + CO2 <=> (2S)-2-Isopropyl-3-oxosuccinate (R01652). Non-enzymatic.

Further reactions:
  L-Leucine <=> 4-Methyl-2-oxopentanoate. L-Leucine + 2-Oxoglutarate <=> 4-Methyl-2-oxopentanoate + L-Glutamate (R01090, EC 2.6.1.42). Catalysed by branched-chain amino acid aminotransferase: A4V03_01450.

This pathway is Valine, leucine and isoleucine biosynthesis - Bacteroides caecimuris.
KEGG pathway bcae00290
Class: Metabolism > Amino acid metabolism

Modules complete in this genome:
  Valine/isoleucine biosynthesis, pyruvate => valine / 2-oxobutanoate => isoleucine (M00019)
  Isoleucine biosynthesis, pyruvate => 2-oxobutanoate (M00535)
  Leucine biosynthesis, 2-oxoisovalerate => 2-oxoisocaproate (M00432)
